FMN biosynthesis in Rhodovarius crocodyli

Class: Cofactor biosynthesis. Proteins placed by automatic annotation (unreviewed entries).

Sub-pathway: FMN from riboflavin (ATP route)
Step 1 of 1: riboflavin kinase (EC 2.7.1.26); FAD synthase (EC 2.7.7.2). Genes: EOD42_24915 (A0A437LW76)
  riboflavin + ATP = FMN + ADP + H(+) [RHEA:14357]
  FMN + ATP + H(+) = FAD + diphosphate [RHEA:17237]
